Target: NAP1L5
Organism: Homo sapiens
Evidence: text mining, prediction, high-throughput screens or automatic expansion of pathway diagrams; not curated as such by hand
Identifier: Q96NT1
Protein name: Nucleosome assembly protein 1-like 5

Text-mined or predicted regulation:
Transcription factors without a cited paper, each regulates transcription of NAP1L5: ETS1, ZNF263 [PAZAR, DoRothEA confidence D]